MapMan bin: Cell cycle organisation > mitosis and meiosis > meiotic recombination > DNA strand exchange
Species: Panicum hallii
Database: MapMan bin assignment (PLAZA 5.0)
Identifier: 13.3.5.4
Parent bin: Cell cycle organisation > mitosis and meiosis > meiotic recombination
Child terms with annotated genes: Cell cycle organisation > mitosis and meiosis > meiotic recombination > DNA strand exchange > recombinase (DMC1) (2); Cell cycle organisation > mitosis and meiosis > meiotic recombination > DNA strand exchange > DMC1-recruitment protein (BRCA2) (1); Cell cycle organisation > mitosis and meiosis > meiotic recombination > DNA strand exchange > RAD51c-XRCC3 accessory DSB repair heterodimer (2); Cell cycle organisation > mitosis and meiosis > meiotic recombination > DNA strand exchange > RPA presynaptic filament assembly factor complex (10); Cell cycle organisation > mitosis and meiosis > meiotic recombination > DNA strand exchange > HOP2-MND1 presynaptic filament stabilization complex (2)

Cell cycle organisation > mitosis and meiosis > meiotic recombination > DNA strand exchange > recombinase (DMC1) (2):
Pahal.3G023900 Pahal.8G027700

Cell cycle organisation > mitosis and meiosis > meiotic recombination > DNA strand exchange > DMC1-recruitment protein (BRCA2) (1):
Pahal.5G484800

Cell cycle organisation > mitosis and meiosis > meiotic recombination > DNA strand exchange > RAD51c-XRCC3 accessory DSB repair heterodimer (2):
Pahal.5G270100, Pahal.1G271100

Cell cycle organisation > mitosis and meiosis > meiotic recombination > DNA strand exchange > RPA presynaptic filament assembly factor complex (10):
Pahal.1G318400, Pahal.1G419000, Pahal.1G458200, Pahal.3G030600, Pahal.3G091066, Pahal.3G091100, Pahal.4G032100, Pahal.5G430600, Pahal.9G163600, Pahal.9G554400

Cell cycle organisation > mitosis and meiosis > meiotic recombination > DNA strand exchange > HOP2-MND1 presynaptic filament stabilization complex (2):
- Pahal.2G203400
- Pahal.9G118400
